Organism: Lolium perenne
Source: MapMan bin assignment (PLAZA 5.0)

Genes assigned to this bin (1):
- V3.Lp_chr4_0G6470

MapMan bin: RNA processing > RNA 3'-end processing > mRNA polyadenylation > Cleavage and Polyadenylation Specificity Factor (CPSF) complex > component Fip1
Identifier: 16.3.1.2.6
Parent bin: RNA processing > RNA 3'-end processing > mRNA polyadenylation > Cleavage and Polyadenylation Specificity Factor (CPSF) complex
